# Araip.L6DF6 targets

Organism: Arachis ipaensis
Source: PlantRegMap
Method: promoter motif matches that lie in conserved elements or pass the FunTFBS conservation filter

Targets with a functional binding site (FunTFBS) (22):
Araip.1BA77, Araip.4HZ0M, Araip.6E0ID, Araip.83671, Araip.9L181, Araip.AAR28, Araip.B3CY6, Araip.CGA2T, Araip.CI33Y, Araip.DF82N, Araip.E239M, Araip.FQ5U6, Araip.JP12S, Araip.K34KC, Araip.KF1UM, Araip.L7Z6B, Araip.TW00R, Araip.V7V2P, Araip.XIS0I, Araip.Y22EX, Araip.YSW2E, Araip.ZV274

Targets with a motif in a conserved element (113):
Araip.JRV48 Araip.ER0HK Araip.6D55B Araip.LHP98 Araip.V1CYC Araip.U8LVY Araip.035HF Araip.8Y41D Araip.H38UN Araip.11ZYP Araip.V45NT Araip.73NN3 Araip.HHC3F Araip.I1NK2 Araip.30RSE Araip.V6V8W Araip.K95FG Araip.25B03 Araip.VG5XH Araip.B03U9 Araip.M5XI9 Araip.I7LKY Araip.F1AX6 Araip.JQI2H Araip.IK7D4
Araip.S0JFE Araip.XD82V Araip.L6J2Z Araip.Z9XQY Araip.CVD1W Araip.NHA91 Araip.X1PKW Araip.IAC4F Araip.GVI8F Araip.JM8U2 Araip.V531B Araip.V6G7T Araip.X0YWA Araip.9C7ZQ Araip.K5QUX Araip.KLR8M Araip.F3KB9 Araip.DLM6F Araip.9H3WY Araip.RN67D Araip.NR67D Araip.FVL5K Araip.U6EQQ Araip.V2L0T Araip.83LG1
Araip.B8XKG Araip.N1PD7 Araip.TD1JT Araip.0501Y Araip.XEF5B Araip.6R5A3 Araip.4HB1I Araip.MQ2L3 Araip.VZ8TW Araip.85LK8 Araip.VDU5V Araip.F5VA5 Araip.JHD9L Araip.YC6L0 Araip.YQN5Y Araip.U94W9 Araip.WN2I6 Araip.9T4E8 Araip.ZW5EG Araip.69WKH Araip.I0HZM Araip.HFI7V Araip.QA9FS Araip.UF36T Araip.KUX8J
Araip.RQ6YM Araip.YF44L Araip.5G8RH Araip.2179M Araip.RC2Y0 Araip.69G2C Araip.6AL69 Araip.4S4ZY Araip.N813Z Araip.1IN9X Araip.4M5TN Araip.27EJB Araip.60Q87 Araip.KG7SX Araip.3U8S3 Araip.N9ATD Araip.N9DVY Araip.80FN1 Araip.CSV1L Araip.15WE0 Araip.7C4C2 Araip.4PY6A Araip.PA60Z Araip.7QT79 Araip.KBI39
Araip.LWR36 Araip.49ZB8 Araip.JAJ4W Araip.7F5UY Araip.1UP7Q Araip.02IPA Araip.74VLD Araip.RL44H Araip.R4KN1 Araip.R17WJ Araip.KX5RC Araip.YG7FT Araip.S943I
